tRNA modification in Candidatus Accumulibacter similis

Genome GCA_013347225.1 (Betaproteobacteria); 44 of 67 orthologous groups present.

- DusA, tRNA-dihydrouridine synthase (COG0042; EC 1.3.1.91): HT579_03515 (QKS28098.1, 348 aa), HT579_15710 (QKS30238.1, 333 aa)
  (1) 5,6-dihydrouridine(20) in tRNA + NADP(+) = uridine(20) in tRNA + NADPH + H(+). (2) 5,6-dihydrouridine(20) in tRNA + NAD(+) = uridine(20) in tRNA + NADH + H(+)
- MiaA, tRNA A37 N6-isopentenylltransferase MiaA (COG0324; EC 2.5.1.75): HT579_07870 (QKS31559.1, 560 aa)
  adenosine(37) in tRNA + dimethylallyl diphosphate = N(6)-dimethylallyladenosine(37) in tRNA + diphosphate
- MiaB, tRNA A37 methylthiotransferase MiaB (COG0621; EC 2.8.4.3): HT579_16960 (QKS30455.1, 438 aa), HT579_20535 (QKS31101.1, 455 aa)
  N(6)-dimethylallyladenosine(37) in tRNA + (sulfur carrier)-SH + AH2 + 2 S-adenosyl-L-methionine = 2-methylsulfanyl-N(6)-dimethylallyladenosine(37) in tRNA + (sulfur carrier)-H + 5'-deoxyadenosine + L-methionine + A + S-adenosyl-L-homocysteine + 2 H(+)
- TsaB, tRNA A37 threonylcarbamoyladenosine modification protein TsaB (COG1214): HT579_12375 (QKS29633.1, 225 aa)
- TsaC, tRNA A37 threonylcarbamoyladenosine synthetase subunit TsaC/SUA5/YrdC (COG0009; EC 2.7.7.87): HT579_14035 (QKS29935.1, 368 aa), HT579_20510 (QKS31096.1, 208 aa)
  L-threonine + hydrogencarbonate + ATP = L-threonylcarbamoyladenylate + diphosphate + H2O
- TsaD, tRNA A37 threonylcarbamoyltransferase TsaD (COG0533; EC 2.3.1.234): HT579_04945 (QKS31508.1, 340 aa)
  L-threonylcarbamoyladenylate + adenosine(37) in tRNA = N(6)-L-threonylcarbamoyladenosine(37) in tRNA + AMP + H(+)
- TsaE, tRNA A37 threonylcarbamoyladenosine biosynthesis protein TsaE (COG0802): HT579_08360 (QKS28920.1, 167 aa)
- TcdA, tRNA A37 threonylcarbamoyladenosine dehydratase (COG1179): HT579_08245 (QKS28903.1, 289 aa), HT579_15655 (QKS30232.1, 393 aa), HT579_21830 (QKS31332.1, 265 aa)
- Bud32, tRNA A37 threonylcarbamoyltransferase component Bud32 (COG3642): HT579_03285 (QKS28060.1, 257 aa), HT579_03290 (QKS31470.1, 478 aa)
- Trm11, tRNA G10 N-methylase Trm11 (COG1041; EC 2.1.1.214): HT579_15450 (QKS30197.1, 371 aa)
  guanosine(10) in tRNA + S-adenosyl-L-methionine = N(2)-methylguanosine(10) in tRNA + S-adenosyl-L-homocysteine + H(+)
- TrmB, tRNA G46 N7-methylase TrmB (COG0220; EC 2.1.1.33): HT579_09095 (QKS29048.1, 247 aa), HT579_15705 (QKS30237.1, 233 aa)
  guanosine(46) in tRNA + S-adenosyl-L-methionine = N(7)-methylguanosine(46) in tRNA + S-adenosyl-L-homocysteine
- TrmD, tRNA G37 N-methylase TrmD (COG0336; EC 2.1.1.228): HT579_21185 (QKS31749.1, 255 aa)
  guanosine(37) in tRNA + S-adenosyl-L-methionine = N(1)-methylguanosine(37) in tRNA + S-adenosyl-L-homocysteine + H(+)
- MnmA, tRNA U34 2-thiouridine synthase MnmA/TrmU, contains the PP-loop ATPase domain (COG0482; EC 2.8.1.13): HT579_10635 (QKS29323.1, 366 aa)
  S-sulfanyl-L-cysteinyl-[protein] + uridine(34) in tRNA + AH2 + ATP = 2-thiouridine(34) in tRNA + L-cysteinyl-[protein] + A + AMP + diphosphate + H(+)
- MnmC, tRNA U34 5-methylaminomethyl-2-thiouridine-forming methyltransferase MnmC (COG4121; EC 2.1.1.61): HT579_01715 (QKS27791.1, 229 aa)
  5-aminomethyl-2-thiouridine(34) in tRNA + S-adenosyl-L-methionine = 5-methylaminomethyl-2-thiouridine(34) in tRNA + S-adenosyl-L-homocysteine + H(+)
- MnmE, tRNA U34 5-carboxymethylaminomethyl modifying GTPase MnmE/TrmE (COG0486): HT579_01865 (QKS27810.1, 458 aa)
- MnmG, tRNA U34 5-carboxymethylaminomethyl modifying enzyme MnmG/GidA (COG0445): HT579_21400 (QKS31257.1, 641 aa)
- PcnB, tRNA nucleotidyltransferase/poly(A) polymerase (COG0617; EC 2.7.7.72): HT579_06495 (QKS28601.1, 409 aa), HT579_07160 (QKS28718.1, 449 aa)
  a tRNA precursor + 2 CTP + ATP = a tRNA with a 3' CCA end + 3 diphosphate
- QueA, S-adenosylmethionine:tRNA-ribosyltransferase-isomerase (queuine synthetase) (COG0809; EC 2.4.99.17): HT579_10245 (QKS29257.1, 343 aa)
  7-aminomethyl-7-carbaguanosine(34) in tRNA + S-adenosyl-L-methionine = epoxyqueuosine(34) in tRNA + adenine + L-methionine + 2 H(+)
- QueC, 7-cyano-7-deazaguanine synthase (queuosine biosynthesis) (COG0603; EC 6.3.4.20): HT579_00675 (QKS27607.1, 232 aa), HT579_15305 (QKS30170.1, 457 aa)
  7-carboxy-7-carbaguanine + NH4(+) + 2 ATP = 7-cyano-7-carbaguanine + 2 AMP + 2 diphosphate + 2 H(+)
- QueD, 6-pyruvoyl-tetrahydropterin synthase (COG0720; EC 4.1.2.50): HT579_05785 (QKS28481.1, 147 aa)
  7,8-dihydroneopterin 3'-triphosphate + H2O = 6-carboxy-5,6,7,8-tetrahydropterin + triphosphate + acetaldehyde + 2 H(+)
- QueE, 7-carboxy-7-deazaguanine synthase NrdG/QueE (COG0602; EC:4.3.99.3): HT579_02865 (QKS27983.1, 219 aa)
  6-carboxy-5,6,7,8-tetrahydropterin + H(+) = 7-carboxy-7-carbaguanine + NH4(+)
- QueFC, NADPH-dependent 7-cyano-7-deazaguanine reductase QueF, C-terminal domain (COG0780; EC 1.7.1.13): HT579_05665 (QKS28461.1, 139 aa)
  7-aminomethyl-7-carbaguanine + 2 NADP(+) = 7-cyano-7-carbaguanine + 2 NADPH + 3 H(+)
- QueG, Epoxyqueuosine reductase QueG (queuosine biosynthesis) (COG1600; EC 1.17.99.6): HT579_08355 (QKS28919.1, 375 aa)
  epoxyqueuosine(34) in tRNA + AH2 = queuosine(34) in tRNA + A + H2O
- Gcd14, tRNA A58 N-methylase Trm61 (COG2519; EC 2.1.1.220): HT579_08240 (QKS28902.1, 346 aa), HT579_20815 (QKS31150.1, 255 aa)
  adenosine(58) in tRNA + S-adenosyl-L-methionine = N(1)-methyladenosine(58) in tRNA + S-adenosyl-L-homocysteine + H(+)
- SelU, tRNA 2-selenouridine synthase SelU, contains rhodanese domain (COG2603; EC 2.5.1.-): HT579_19615 (QKS30932.1, 350 aa)
- SpoU, tRNA G18 (ribose-2'-O)-methylase SpoU (COG0566; EC 2.1.1.34): HT579_16725 (QKS30415.1, 266 aa), HT579_17810 (QKS30609.1, 256 aa)
  guanosine(18) in tRNA + S-adenosyl-L-methionine = 2'-O-methylguanosine(18) in tRNA + S-adenosyl-L-homocysteine + H(+)
- TadA, tRNA(Arg) A34 adenosine deaminase TadA (COG0590; EC 3.5.4.33): HT579_12860 (QKS29722.1, 166 aa)
  adenosine(34) in tRNA + H2O + H(+) = inosine(34) in tRNA + NH4(+)
- RluF, tRNA(Tyr)-35 pseudouridylate synthase RluF (COG1187): HT579_01935 (QKS27820.1, 258 aa), HT579_02505 (QKS31454.1, 233 aa), HT579_09485 (QKS29122.1, 446 aa), HT579_20485 (QKS31091.1, 325 aa)
- Tgt, Queuine/archaeosine tRNA-ribosyltransferase (COG0343; EC 2.4.2.29): HT579_10140 (QKS29237.1, 371 aa)
  7-aminomethyl-7-carbaguanine + guanosine(34) in tRNA = 7-aminomethyl-7-carbaguanosine(34) in tRNA + guanine
- TilS, tRNA(Ile)-lysidine synthase TilS/MesJ or tRNA-C32 2-thiocytidine synthase TtcA (COG0037; EC 6.3.4.19;EC 2.8.1.-): HT579_06515 (QKS28604.1, 313 aa), HT579_11595 (QKS31619.1, 452 aa)
  cytidine(34) in tRNA(Ile2) + L-lysine + ATP = lysidine(34) in tRNA(Ile2) + AMP + diphosphate + H(+)
- Trm4, tRNA-C34 or C48 C5-methylase Trm4/Trm9 (COG0144; EC:2.1.1.229;EC 2.1.1.-): HT579_01975 (QKS27828.1, 449 aa), HT579_07890 (QKS28847.1, 419 aa)
  5-(carboxymethyl)uridine(34) in tRNA + S-adenosyl-L-methionine = 5-(2-methoxy-2-oxoethyl)uridine(34) in tRNA + S-adenosyl-L-homocysteine
- Trm7, tRNA-C32/G34 (ribose-2'-O)-methylase Trm7 (COG0293; EC 2.1.1.205): HT579_06565 (QKS28612.1, 206 aa)
  cytidine(32)/guanosine(34) in tRNA + 2 S-adenosyl-L-methionine = 2'-O-methylcytidine(32)/2'-O-methylguanosine(34) in tRNA + 2 S-adenosyl-L-homocysteine + 2 H(+)
- TrmA, tRNA/tmRNA/rRNA uracil-C5-methylase, TrmA/RlmC/RlmD family (COG2265; EC 2.1.1.35;EC 2.1.1.189;EC 2.1.1.190): HT579_00860 (QKS27640.1, 435 aa)
  uridine(54) in tRNA + S-adenosyl-L-methionine = 5-methyluridine(54) in tRNA + S-adenosyl-L-homocysteine + H(+); uridine(747) in 23S rRNA + S-adenosyl-L-methionine = 5-methyluridine(747) in 23S rRNA + S-adenosyl-L-homocysteine + H(+); uridine(1939) in 23S rRNA + S-adenosyl-L-methionine = 5-methyluridine(1939) in 23S rRNA + S-adenosyl-L-homocysteine + H(+)
- TrmJ, tRNA-C32,U32 (ribose-2'-O)-methylase TrmJ or a related methyltransferase (COG0565; EC 2.1.1.200): HT579_13415 (QKS29819.1, 267 aa)
  (1) cytidine(32) in tRNA + S-adenosyl-L-methionine = 2'-O-methylcytidine(32) in tRNA + S-adenosyl-L-homocysteine + H(+). (2) uridine(32) in tRNA + S-adenosyl-L-methionine = 2'-O-methyluridine(32) in tRNA + S-adenosyl-L-homocysteine + H(+)
- Dcm, tRNA-C38 C5-methylase DNMT2/TRDMT1 (COG0270; EC 2.1.1.204): HT579_12575 (QKS29668.1, 391 aa), HT579_21645 (QKS31302.1, 543 aa)
  cytidine(38) in tRNA + S-adenosyl-L-methionine = 5-methylcytidine(38) in tRNA + S-adenosyl-L-homocysteine + H(+)
- CmoB, tRNA-U34 carboxymethyltransferase CmoB (COG0500; EC 2.5.1.-): HT579_05875 (QKS31525.1, 244 aa)
- CmoM, tRNA-U34 5-carboxymethoxyuridine methylase CmoM (COG2227; EC:2.1.1.-): HT579_03055 (QKS28020.1, 369 aa), HT579_11120 (QKS29409.1, 277 aa), HT579_13125 (QKS29768.1, 318 aa), HT579_19530 (QKS30916.1, 233 aa), HT579_19620 (QKS30933.1, 189 aa), HT579_21625 (QKS31299.1, 285 aa)
- TapT, tRNA-U47 aminocarboxypropyltransferase TapT (COG1187; EC:2.5.1.25): HT579_01935 (QKS27820.1, 258 aa), HT579_02505 (QKS31454.1, 233 aa), HT579_09485 (QKS29122.1, 446 aa), HT579_20485 (QKS31091.1, 325 aa)
  a uridine in tRNA + S-adenosyl-L-methionine = a 3-[(3S)-3-amino-3-carboxypropyl]uridine in tRNA + S-methyl-5'-thioadenosine + H(+)
- TrmL, tRNA(Leu) C34 or U34 (ribose-2'-O)-methylase TrmL, contains SPOUT domain (COG0219; EC 2.1.1.207): HT579_00275 (QKS27534.1, 158 aa)
  (1) cytidine(34) in tRNA + S-adenosyl-L-methionine = 2'-O-methylcytidine(34) in tRNA + S-adenosyl-L-homocysteine + H(+). (2) 5-carboxymethylaminomethyluridine(34) in tRNA(Leu) + S-adenosyl-L-methionine = 5-carboxymethylaminomethyl-2'-O-methyluridine(34) in tRNA(Leu) + S-adenosyl-L-homocysteine + H(+)
- TrmN6, tRNA1(Val) A37 N6-methylase TrmN6 (COG4123; EC 2.1.1.223): HT579_08575 (QKS28955.1, 283 aa)
  adenosine(37) in tRNA1(Val) + S-adenosyl-L-methionine = N(6)-methyladenosine(37) in tRNA1(Val) + S-adenosyl-L-homocysteine + H(+)
- TrmO, tRNA (Thr-GGU) A37 N6-methylase (COG1720; EC 2.1.1.-): HT579_19515 (QKS30913.1, 246 aa)
- Trm14, tRNA-G6 N2-methylase Trm14 (COG0116; EC 2.1.1.256): HT579_17625 (QKS30575.1, 379 aa)
  guanosine(6) in tRNA + S-adenosyl-L-methionine = N(2)-methylguanosine(6) in tRNA + S-adenosyl-L-homocysteine + H(+)
- TruA, tRNA-U38,U39,U40 pseudouridine synthase TruA (COG0101; EC 5.4.99.12): HT579_06705 (QKS28637.1, 272 aa)
  uridine(38/39/40) in tRNA = pseudouridine(38/39/40) in tRNA
- TruB, tRNA-U55 pseudouridine synthase TruB (COG0130; EC 5.4.99.25): HT579_20460 (QKS31086.1, 299 aa)
  uridine(55) in tRNA = pseudouridine(55) in tRNA
Not found in this genome: MiaE (COG4445), Pcc1 (COG2892), CCA1 (COG1746), Cgi121 (COG1617), Pus10 (COG1258), SEN2 (COG1676), Tan1 (COG1818), Thg1 (COG4021), TiaS (COG1571), TmcA (COG1444), TmcAL (COG1323), Trl1 (COG5324), Trm5 (COG2520), TrmFO (COG1206), TrmK (COG2384), TrmR (COG4122), TrmY (COG1901), Trm1 (COG1867), Trm10 (COG2419), TruD (COG0585), Tyw1 (COG0731), Tyw3 (COG1590),  (COG2117)
